Organism: Glonium stellatum. Proteins placed by automatic annotation (unreviewed entries).

Sub-pathway: L-glutamate from 2-oxoglutarate and L-glutamine (NAD(+) route)
Step 1 of 1: glutamate synthase (NADH) (EC 1.4.1.14). Genes: AOQ84DRAFT_99559 (A0A8E2JXT7)
  2 L-glutamate + NAD(+) = L-glutamine + 2-oxoglutarate + NADH + H(+) [RHEA:13753]

Pathway: L-glutamate biosynthesis via GLT pathway (amino-acid biosynthesis) in Glonium stellatum.
